Valine, leucine, and isoleucine metabolism in Aequorivita viscosa CGMCC 1 11023
Subsystem of EMBL GEMs Aequorivita viscosa CGMCC 1 11023, a genome-scale metabolic model of Aequorivita viscosa CGMCC 1 11023. It holds 8 reactions and 6 genes.
The model file names no subsystems; reactions are grouped by the subsystem or pathway that their identifiers have in BiGG, VMH, KEGG or MetaCyc, so a group may be only a fragment of its pathway.

reaction | equation | compartment | EC | gene rule | PMID
3HBCOAHL: 3-hydroxyisobutyryl-CoA hydrolase | H2O + (S)-3-Hydroxyisobutyryl-CoA -> Coenzyme A + H+ + 3-Hydroxy-2-methylpropanoate | cytosol | 3.1.2.4 | - | -
ACOADH2: Acyl CoA dehydrogenase  isobutyryl CoA | O2 + 2 Isobutyryl-CoA -> 2 H2O + 2 2-Methylprop-2-enoyl-CoA | cytosol | 1.3.99.2 | WP_073218494.1 | -
ILETA: Isoleucine transaminase | 2-Oxoglutarate + L-Isoleucine <-> (S)-3-Methyl-2-oxopentanoate + L-Glutamate | cytosol | 2.6.1.42 | WP_073213659.1 or WP_073217178.1 or WP_073218030.1 | -
LEUTA: Leucine transaminase | 2-Oxoglutarate + L-Leucine <-> 4-Methyl-2-oxopentanoate + L-Glutamate | cytosol | 2.6.1.67 | WP_073213659.1 or WP_073217178.1 or WP_073218030.1 | -
LLEUDr: L leucine dehydrogenase | H2O + L-Leucine + Nicotinamide adenine dinucleotide <-> 4-Methyl-2-oxopentanoate + H+ + Nicotinamide adenine dinucleotide - reduced + Ammonium | cytosol | 1.4.1.9 | WP_073219015.1 | -
VALTA: Valine transaminase | 2-Oxoglutarate + L-Valine <-> 3-Methyl-2-oxobutanoate + L-Glutamate | cytosol | 2.6.1.6 | WP_073213659.1 or WP_073217178.1 or WP_073218030.1 | -
VALDHr: Valine dehydrogenase | H2O + Nicotinamide adenine dinucleotide + L-Valine <-> 3-Methyl-2-oxobutanoate + H+ + Nicotinamide adenine dinucleotide - reduced + Ammonium | cytosol | 1.4.1.23, 1.4.1.9 | WP_073219015.1 | -
THRD_L: L-threonine deaminase | L-Threonine -> 2-Oxobutanoate + Ammonium | cytosol | 4.3.1.19 | WP_073217518.1 | -